Organism: Flavobacterium degerlachei. Proteins placed by automatic annotation (unreviewed entries).

Sub-pathway: IMP from 5-formamido-1-(5-phospho-D-ribosyl)imidazole-4-carboxamide
Step 1 of 1: IMP cyclohydrolase (EC 3.5.4.10); phosphoribosylaminoimidazolecarboxamide formyltransferase (EC 2.1.2.3). Genes: purH (SAMN05444338_10696, A0A1H2Y4C6)
  IMP + H2O = 5-formamido-1-(5-phospho-D-ribosyl)imidazole-4-carboxamide [RHEA:18445]
  (6R)-10-formyltetrahydrofolate + 5-amino-1-(5-phospho-beta-D-ribosyl)imidazole-4-carboxamide = 5-formamido-1-(5-phospho-D-ribosyl)imidazole-4-carboxamide + (6S)-5,6,7,8-tetrahydrofolate [RHEA:22192]

Sub-pathway: N(1)-(5-phospho-D-ribosyl)glycinamide from 5-phospho-alpha-D-ribose 1-diphosphate
Step 2 of 2: phosphoribosylamine--glycine ligase (EC 6.3.4.13). Genes: purD (SAMN05444338_101283, A0A1H2QWX5)
  5-phospho-beta-D-ribosylamine + glycine + ATP = N(1)-(5-phospho-beta-D-ribosyl)glycinamide + ADP + phosphate + H(+) [RHEA:17453]

Sub-pathway: N(2)-formyl-N(1)-(5-phospho-D-ribosyl)glycinamide from N(1)-(5-phospho-D-ribosyl)glycinamide (10-formyl THF route)
Step 1 of 1: phosphoribosylglycinamide formyltransferase 1 (EC 2.1.2.2). Genes: purN (SAMN05444338_101454, A0A1H2RJY9)
  N(1)-(5-phospho-beta-D-ribosyl)glycinamide + (6R)-10-formyltetrahydrofolate = N(2)-formyl-N(1)-(5-phospho-beta-D-ribosyl)glycinamide + (6S)-5,6,7,8-tetrahydrofolate + H(+) [RHEA:15053]

Sub-pathway: N(2)-formyl-N(1)-(5-phospho-D-ribosyl)glycinamide from N(1)-(5-phospho-D-ribosyl)glycinamide (formate route)
Step 1 of 1: phosphoribosylglycinamide formyltransferase 2 (EC 6.3.1.21). Genes: purT (SAMN05444338_109109, A0A1H3AYW4)
  N(1)-(5-phospho-beta-D-ribosyl)glycinamide + formate + ATP = N(2)-formyl-N(1)-(5-phospho-beta-D-ribosyl)glycinamide + ADP + phosphate + H(+) [RHEA:24829]

Sub-pathway: 5-amino-1-(5-phospho-D-ribosyl)imidazole from N(2)-formyl-N(1)-(5-phospho-D-ribosyl)glycinamide
Step 1 of 2: phosphoribosylformylglycinamidine synthase (EC 6.3.5.3). Genes: purL (SAMN05444338_10258, A0A1H2SE72)
  N(2)-formyl-N(1)-(5-phospho-beta-D-ribosyl)glycinamide + L-glutamine + ATP + H2O = 2-formamido-N(1)-(5-O-phospho-beta-D-ribosyl)acetamidine + L-glutamate + ADP + phosphate + H(+) [RHEA:17129]
Step 2 of 2: phosphoribosylformylglycinamidine cyclo-ligase (EC 6.3.3.1). Genes: SAMN05444338_102306 (A0A1H2TBS2)
  2-formamido-N(1)-(5-O-phospho-beta-D-ribosyl)acetamidine + ATP = 5-amino-1-(5-phospho-beta-D-ribosyl)imidazole + ADP + phosphate + H(+) [RHEA:23032]

Sub-pathway: 5-amino-1-(5-phospho-D-ribosyl)imidazole-4-carboxylate from 5-amino-1-(5-phospho-D-ribosyl)imidazole (N5-CAIR route)
Step 1 of 2: 5-(carboxyamino)imidazole ribonucleotide synthase (EC 6.3.4.18). Genes: purK (SAMN05444338_10429, A0A1H2VAR9)
  5-amino-1-(5-phospho-beta-D-ribosyl)imidazole + hydrogencarbonate + ATP = 5-carboxyamino-1-(5-phospho-D-ribosyl)imidazole + ADP + phosphate + 2 H(+) [RHEA:19317]
Step 2 of 2: 5-(carboxyamino)imidazole ribonucleotide mutase (EC 5.4.99.18). Genes: purE (SAMN05444338_10428, A0A1H2VAJ5)
  5-carboxyamino-1-(5-phospho-D-ribosyl)imidazole + H(+) = 5-amino-1-(5-phospho-D-ribosyl)imidazole-4-carboxylate [RHEA:13193]

Sub-pathway: 5-amino-1-(5-phospho-D-ribosyl)imidazole-4-carboxamide from 5-amino-1-(5-phospho-D-ribosyl)imidazole-4-carboxylate
Step 1 of 2: phosphoribosylaminoimidazolesuccinocarboxamide synthase (EC 6.3.2.6). Genes: purC (SAMN05444338_110157, A0A1H3BYQ6)
  5-amino-1-(5-phospho-D-ribosyl)imidazole-4-carboxylate + L-aspartate + ATP = (2S)-2-[5-amino-1-(5-phospho-beta-D-ribosyl)imidazole-4-carboxamido]succinate + ADP + phosphate + 2 H(+) [RHEA:22628]
Step 2 of 2: adenylosuccinate lyase (EC 4.3.2.2). Genes: SAMN05444338_11354 (A0A1H3DPL4)
  N(6)-(1,2-dicarboxyethyl)-AMP = fumarate + AMP [RHEA:16853]
  (2S)-2-[5-amino-1-(5-phospho-beta-D-ribosyl)imidazole-4-carboxamido]succinate = 5-amino-1-(5-phospho-beta-D-ribosyl)imidazole-4-carboxamide + fumarate [RHEA:23920]

Sub-pathway: formate from 10-formyl-5,6,7,8-tetrahydrofolate
Step 1 of 1: formyltetrahydrofolate deformylase (EC 3.5.1.10). Genes: purU (SAMN05444338_1259, A0A1H3GQP6)
  (6R)-10-formyltetrahydrofolate + H2O = (6S)-5,6,7,8-tetrahydrofolate + formate + H(+) [RHEA:19833]

Pathway: IMP biosynthesis via de novo pathway (purine metabolism) in Flavobacterium degerlachei.
